XMP biosynthesis via salvage pathway in Rhizobium pisi

Class: Purine metabolism. Proteins placed by automatic annotation (unreviewed entries).

Sub-pathway: XMP from xanthine
Step 1 of 1: xanthine phosphoribosyltransferase (EC 2.4.2.22); hypoxanthine phosphoribosyltransferase (EC 2.4.2.8). Genes: gpt (FHS26_001913, A0A427N2R2)
  XMP + diphosphate = xanthine + 5-phospho-alpha-D-ribose 1-diphosphate [RHEA:10800]
  IMP + diphosphate = hypoxanthine + 5-phospho-alpha-D-ribose 1-diphosphate [RHEA:17973]
  GMP + diphosphate = guanine + 5-phospho-alpha-D-ribose 1-diphosphate [RHEA:25424]
